Organism: Prevotella melaninogenica ATCC 25845, genome GCF_000144405.1 (Bacteroidota); 4 of 4 orthologous groups of one pathway present.

- SerA, Phosphoglycerate dehydrogenase (COG0111; EC 1.1.1.95): HMPREF0659_RS09135 (WP_013265059.1, 305 aa)
- SerC, Phosphoserine aminotransferase (COG1932; EC 2.6.1.52): HMPREF0659_RS09140 (WP_013265365.1, 356 aa)
- SerB, Phosphoserine phosphatase (COG0560; EC 3.1.3.3): HMPREF0659_RS01190 (WP_044045807.1, 200 aa), HMPREF0659_RS03070 (WP_013264539.1, 415 aa)
- GlyA, Glycine/serine hydroxymethyltransferase (COG0112; EC 2.1.2.1): HMPREF0659_RS03150 (WP_013264615.1, 426 aa)

Pathway or system: Serine biosynthesis.
